Phenazine biosynthesis - Burkholderia pseudomallei 1710b
KEGG pathway bpm00405
Organism: Burkholderia pseudomallei 1710b (Prokaryotes > Bacteria > Betaproteobacteria > Burkholderia)
Projected from a reference pathway through KEGG orthologs, so not all of it need apply to this organism.
Class: Metabolism > Biosynthesis of other secondary metabolites

Reactions:
5-Methylphenazine-1-carboxylate => Pyocyanine. 5-Methylphenazine-1-carboxylate + NADH + Oxygen <=> Pyocyanine + NAD+ + CO2 + H2O (R11346, EC 1.14.13.218). Catalysed by 5-methylphenazine-1-carboxylate 1-monooxygenase: BURPS1710b_A1214.
(2-Aminobenzoyl)acetyl-CoA => (2-Aminobenzoyl)acetate. (2-Aminobenzoyl)acetyl-CoA + H2O <=> (2-Aminobenzoyl)acetate + CoA (R11542, EC 3.1.2.32). Catalysed by 2-aminobenzoylacetyl-CoA thioesterase: BURPS1710b_A2038.
Chorismate => Anthranilate. Chorismate + L-Glutamine <=> Anthranilate + Pyruvate + L-Glutamate (R00986, EC 4.1.3.27). Catalysed by anthranilate synthase component I: trpE (BURPS1710b_3575); anthranilate synthase component II: trpG (BURPS1710b_3576).
Phenazine-1-carboxylate => 1-Hydroxyphenazine. Phenazine-1-carboxylate + NADH + Oxygen + H+ <=> 1-Hydroxyphenazine + NAD+ + CO2 + H2O (R11578, EC 1.14.13.218). Catalysed by 5-methylphenazine-1-carboxylate 1-monooxygenase: BURPS1710b_A1214.

Compounds on the reference map, across all species:
Anthranilate; Chorismate; Pyocyanine; Octanoyl-CoA; Anthraniloyl-CoA; 2-Heptyl-3-hydroxy-quinolone; Phenazine-1,6-dicarboxylic acid; 2-Amino-2-deoxyisochorismate; (5S,6S)-6-Amino-5-hydroxycyclohexa-1,3-diene-1-carboxylate; (1R,6S)-6-Amino-5-oxocyclohex-2-ene-1-carboxylate; 2-Heptyl-4(1H)-quinolone; 5,10-Dihydrophenazine-1-carboxylate; 9-(Dimethylallyl)-5,10-dihydrophenazine-1-carboxylate; 5-Methylphenazine-1-carboxylate; (1R,6R)-1,4,5,5a,6,9-Hexahydrophenazine-1,6-dicarboxylate; (1R,10aS)-1,4,10,10a-Tetrahydrophenazine-1,6-dicarboxylate; (5aS)-5,5a-Dihydrophenazine-1,6-dicarboxylate; (1R,10aS)-1,4,10,10a-Tetrahydrophenazine-1-carboxylate; (10aS)-10,10a-Dihydrophenazine-1-carboxylate; (1R)-1,4,5,10-Tetrahydrophenazine-1-carboxylate; Phenazine-1-carboxylate; (2-Aminobenzoyl)acetyl-CoA; (2-Aminobenzoyl)acetate; (1R,5aS,6R)-4a-Hydroxy-1,4,4a,5,5a,6,9,10a-octahydrophenazine-1,6-dicarboxylate; 5,10-Dihydrophenazine-1,6-dicarboxylate; 5,10-Dihydrophenazine; Phenazine; 1-Hydroxyphenazine; S-Anthraniloyl-L-cysteinyl-protein; S-Octanoyl-L-cysteinyl-protein; 1-(2-Aminophenyl)decane-1,3-dione

Related pathways:
Phenylalanine, tyrosine and tryptophan biosynthesis
